RNA Polymerase I Transcription Termination

Organism: Rattus norvegicus
Source: Reactome R-RNO-73863; GO: termination of RNA polymerase I transcription (GO:0006363)

Inferred computationally, by protein orthology, from the curated human pathway; names of forms and residue numbers follow that pathway's proteins.

PMID: 14969726

Part of: RNA Polymerase I Transcription

Steps:

Reaction 1: PTRF Binds the Polymerase I Transcription Complex/Nascent Pre rRNA Complex paused at the TTF-I:Sal Box
Inputs: Cavin1 + RNA Polymerase I:rRNATranscript:TTF-1:Sal Box Complex
Outputs: PTRF:Polymerase I/Nascent Pre rRNA Complex:TTF-I:Sal Box
Takes place in: nucleoplasm
Where:
  RNA Polymerase I:rRNATranscript:TTF-1:Sal Box Complex = complex of RNA Polymerase I promoter escape complex, Ghost homologue of nascent pre-rRNA transcript, TTF-I:Sal Box
  RNA Polymerase I promoter escape complex = complex of UBTF, Acetylated SL1, RNA Polymerase I Holoenzyme, TFIIH
  Acetylated SL1 = complex of Ac-TAF1B (Taf1b), TBP, TAF1C, TAF1D, TAF1A
  Ac-TAF1B (Taf1b): with N6-acetyl-L-lysine
  RNA Polymerase I Holoenzyme = complex of ZNRD1 (Polr1h), POLR2E, M0RBH0, POLR1B, POLR2H, Ghost homologue of POLR2K, Q5RJK9, Polr1g, Ghost homologue of POLR1D, POLR1A, Polr1f, POLR2F, POLR1E
  TFIIH = complex of CAK, GTF2H3, Ghost homologue of GTF2H4, ERCC3, GTF2H5, ERCC2, GTF2H1, GTF2H2
  CAK = complex of MNAT1, CDK7, CCNH
  TTF-I:Sal Box = complex of TTF1, Ghost homologue of Sal Box
  PTRF:Polymerase I/Nascent Pre rRNA Complex:TTF-I:Sal Box = complex of Cavin1, RNA Polymerase I:rRNATranscript:TTF-1:Sal Box Complex
PMID: 9582279

Members (28): Cavin1, Ccnh, Cdk7, Ercc2, Ercc3, Gtf2h1, Gtf2h2, Gtf2h3, Gtf2h5, M0RBH0, Mnat1, Polr1a, Polr1b, Polr1e, Polr1f, Polr1g, Polr1h, Polr2e, Polr2f, Polr2h, Q5RJK9, Taf1a, Taf1b, Taf1c, Taf1d, Tbp, Ttf1, Ubtf